DTDP-L-rhamnose biosynthesis in Microbacterium enclense

Class: Carbohydrate biosynthesis. Proteins placed by automatic annotation (unreviewed entries).

Other members. Genes: SAMN05216418_1879 (A0A1G6K7M3)
